Pathway: Phosphonate and phosphinate metabolism - Oryza brachyantha (malo sina)
KEGG pathway obr00440
Organism: Oryza brachyantha (malo sina) (Eukaryotes > Plants > Monocots > Grass family)
The steps and any description are KEGG's general ones. This genome's genes are matched to them by orthology.
Class: Metabolism > Metabolism of other amino acids

[Reactions]
- 2-Aminoethylphosphonate => CMP-2-aminoethylphosphonate. CTP + 2-Aminoethylphosphonate <=> Diphosphate + CMP-2-aminoethylphosphonate (R04247, EC 2.7.7.14). Catalysed by ethanolamine-phosphate cytidylyltransferase: 102721101, 102706061, 102716821.
- CMP-2-aminoethylphosphonate => Diacylglyceryl-2-aminoethylphosphonate. CMP-2-aminoethylphosphonate + 1,2-Diacyl-sn-glycerol <=> CMP + Diacylglyceryl-2-aminoethylphosphonate (R04920, EC 2.7.8.1). Catalysed by ethanolaminephosphotransferase: 102709707, 102710791.
- N-Trimethyl-2-aminoethylphosphonate => CMP-N-trimethyl-2-aminoethylphosphonate. CTP + N-Trimethyl-2-aminoethylphosphonate <=> Diphosphate + CMP-N-trimethyl-2-aminoethylphosphonate (R02590, EC 2.7.7.15). Catalysed by choline-phosphate cytidylyltransferase: 102721469, 102701025, 102720680.
